Urea cycle in Colletotrichum spinosum

Class: Nitrogen metabolism. Proteins placed by automatic annotation (unreviewed entries).

Sub-pathway: L-ornithine and urea from L-arginine
Step 1 of 1: arginase (EC 3.5.3.1). Genes: aga-1 (C8035_v003794, A0A4R8Q3P4)
  L-arginine + H2O = urea + L-ornithine [RHEA:20569]
